FAD biosynthesis in Algoriphagus machipongonensis

Class: Cofactor biosynthesis. Proteins placed by automatic annotation (unreviewed entries).

Sub-pathway: FAD from FMN
Step 1 of 1: FAD synthase (EC 2.7.7.2); riboflavin kinase (EC 2.7.1.26). Genes: ALPR1_11775 (A3HSS6)
  FMN + ATP + H(+) = FAD + diphosphate [RHEA:17237]
  riboflavin + ATP = FMN + ADP + H(+) [RHEA:14357]
